UMP biosynthesis via de novo pathway in Columbina picui

Class: Pyrimidine metabolism. Proteins placed by automatic annotation (unreviewed entries).

Sub-pathway: orotate from (S)-dihydroorotate (quinone route)
Step 1 of 1: dihydroorotate dehydrogenase (quinone) (EC 1.3.5.2). Genes: Dhodh (COLPIC_R07595, A0A7K4RZR8)
  (S)-dihydroorotate + a quinone = orotate + a quinol [RHEA:30187]
